Pathway: Oxidative phosphorylation - Colobus angolensis palliatus (Angola colobus)
KEGG pathway cang00190
Organism: Colobus angolensis palliatus (Angola colobus) (Eukaryotes > Animals > Mammals > Primates)
Derived from the reference map by orthology, which does not show that the pathway is active here.
Class: Metabolism > Energy metabolism

Reactions
  Succinate + Quinone => Fumarate + Hydroquinone. Quinone + Succinate <=> Hydroquinone + Fumarate (R02164, EC 1.3.5.1). Catalysed by succinate dehydrogenase (ubiquinone) flavoprotein subunit: 105519700; succinate dehydrogenase (ubiquinone) iron-sulfur subunit: SDHB (105506040); succinate dehydrogenase (ubiquinone) cytochrome b560 subunit: 105513932, SDHC (105522928), 105525991; succinate dehydrogenase (ubiquinone) membrane anchor subunit: SDHD (105501018), 105524170.
  Ubiquinone + NADH + H+ => Ubiquinol + NAD+. Ubiquinone + NADH + H+ + 4 H+ <=> Ubiquinol + NAD+ + 4 H+ (R11945, EC 7.1.1.2). Catalysed by NADH dehydrogenase (ubiquinone) Fe-S protein 1: NDUFS1 (105517371); NADH dehydrogenase (ubiquinone) Fe-S protein 2: 105522939; NADH dehydrogenase (ubiquinone) Fe-S protein 3: NDUFS3 (105527142); NADH dehydrogenase (ubiquinone) Fe-S protein 7: NDUFS7 (105527622); NADH dehydrogenase (ubiquinone) Fe-S protein 8: NDUFS8 (105512074); NADH dehydrogenase (ubiquinone) flavoprotein 1: NDUFV1 (105512080); NADH dehydrogenase (ubiquinone) flavoprotein 2: NDUFV2 (105507893).
  Ubiquinone + Succinate <=> Ubiquinol + Fumarate (R13223, EC 1.3.5.1). Catalysed by succinate dehydrogenase (ubiquinone) flavoprotein subunit: 105519700; succinate dehydrogenase (ubiquinone) iron-sulfur subunit: SDHB.

Other genes on the map
  105516834: cytochrome b-c1 complex subunit Rieske, mitochondrial [K00411; EC 7.1.1.8]
  105508982: cytochrome c1, heme protein, mitochondrial [K00413]
  105509729: cytochrome b-c1 complex subunit 1, mitochondrial [K00414]
  105504455: cytochrome b-c1 complex subunit 2, mitochondrial [K00415]
  105515052: cytochrome b-c1 complex subunit 6, mitochondrial isoform X1 [K00416]
  105508194: cytochrome b-c1 complex subunit 7 isoform X1 [K00417]
  105518199: cytochrome b-c1 complex subunit 8 [K00418]
  105522986: cytochrome b-c1 complex subunit 9 isoform X1 [K00419]
  105527626: cytochrome b-c1 complex subunit 10 [K00420]
  PPA1 (105502857): inorganic pyrophosphatase [K01507; EC 3.6.1.1]
  PPA2 (105512693): inorganic pyrophosphatase 2, mitochondrial isoform X1 [K01507; EC 3.6.1.1]
  105523988: inorganic pyrophosphatase 2, mitochondrial-like [K01507; EC 3.6.1.1]
  ATP4A (105516102): potassium-transporting ATPase alpha chain 1 [K01542; EC 7.2.2.19]
  ATP4B (105505933): potassium-transporting ATPase subunit beta [K01543; EC 7.2.2.19]
  ATP12A (105523740): potassium-transporting ATPase alpha chain 2 [K01544; EC 7.2.2.19]
  ATP5PB (105505366): ATP synthase F(0) complex subunit B1, mitochondrial [K02127]
  ATP5MC2 (105503561): ATP synthase F(0) complex subunit C2, mitochondrial [K02128]
  105511108: ATP synthase F(0) complex subunit C2, mitochondrial [K02128]
  ATP5MC3 (105513159): ATP synthase F(0) complex subunit C3, mitochondrial isoform X1 [K02128]
  ATP5MC1 (105524581): ATP synthase F(0) complex subunit C1, mitochondrial isoform X1 [K02128]
  105527650: ATP synthase F(0) complex subunit C1, mitochondrial-like [K02128]
  ATP5ME (105508059): F-type H+-transporting ATPase subunit e [K02129]
  105518132: ATP synthase subunit f, mitochondrial-like [K02130]
  ATP5PF (105500818): ATP synthase-coupling factor 6, mitochondrial isoform X1 [K02131]
  ATP5F1A (105517020): ATP synthase subunit alpha, mitochondrial [K02132]
  ATP5F1B (105500537): ATP synthase subunit beta, mitochondrial [K02133; EC 7.1.2.2]
  ATP5F1D (105527618): ATP synthase subunit delta, mitochondrial [K02134]
  ATP5F1E (105506396): ATP synthase subunit epsilon, mitochondrial [K02135]
  ATP5F1C (105518584): ATP synthase subunit gamma, mitochondrial isoform X1 [K02136]
  ATP5PO (105517510): ATP synthase subunit O, mitochondrial isoform X1 [K02137]
  ATP5PD (105511649): ATP synthase subunit d, mitochondrial isoform X1 [K02138]
  ATP5MG (105501094): F-type H+-transporting ATPase subunit g [K02140]
  105518055: F-type H+-transporting ATPase subunit g [K02140]
  ATP6V1H (105508692): V-type proton ATPase subunit H isoform X1 [K02144]
  ATP6V1A (105510755): V-type proton ATPase catalytic subunit A [K02145; EC 7.1.2.2]
  ATP6V0D1 (105504569): V-type proton ATPase subunit d 1 isoform X1 [K02146]
  ATP6V0D2 (105508257): V-type proton ATPase subunit d 2 [K02146]
  ATP6V1B2 (105510161): V-type H+-transporting ATPase subunit B [K02147]
  ATP6V1B1 (105514073): V-type H+-transporting ATPase subunit B [K02147]
  ATP6V1C1 (105504039): V-type H+-transporting ATPase subunit C [K02148]
  ATP6V1C2 (105525375): V-type H+-transporting ATPase subunit C [K02148]
  ATP6V1D (105517245): V-type H+-transporting ATPase subunit D [K02149]
  ATP6V1E2 (105507518): V-type H+-transporting ATPase subunit E [K02150]
  105514079: V-type H+-transporting ATPase subunit E [K02150]
  ATP6V1E1 (105514352): V-type H+-transporting ATPase subunit E [K02150]
  105520534: V-type H+-transporting ATPase subunit E [K02150]
  ATP6V1F (105510007): V-type H+-transporting ATPase subunit F [K02151]
  ATP6V1G3 (105504301): V-type H+-transporting ATPase subunit G [K02152]
  ATP6V1G2 (105513724): V-type H+-transporting ATPase subunit G [K02152]
  ATP6V1G1 (105517539): V-type H+-transporting ATPase subunit G [K02152]
  105522491: V-type H+-transporting ATPase subunit G [K02152]
  ATP6V0E2 (105511301): V-type H+-transporting ATPase subunit e [K02153]
  ATP6V0E1 (105515853): V-type H+-transporting ATPase subunit e [K02153]
  ATP6V0A1 (105503007): V-type proton ATPase 116 kDa subunit a isoform 1 [K02154]
  ATP6V0A4 (105511394): V-type proton ATPase 116 kDa subunit a isoform 4 [K02154]
  TCIRG1 (105512072): V-type proton ATPase 116 kDa subunit a isoform 3 [K02154]
  105516295: V-type proton ATPase 116 kDa subunit a isoform 2 [K02154]
  105523662: LOW QUALITY PROTEIN: V-type proton ATPase 16 kDa proteolipid subunit-like [K02155]
  105524938: V-type proton ATPase 16 kDa proteolipid subunit-like [K02155]
  ATP6V0C (105526405): V-type proton ATPase 16 kDa proteolipid subunit [K02155]
  105505410: protoheme IX farnesyltransferase, mitochondrial [K02257; EC 2.5.1.141]
  105520138: cytochrome c oxidase assembly protein subunit 11 [K02258]
  COX15 (105507155): cytochrome c oxidase assembly protein COX15 homolog isoform X1 [K02259; EC 1.17.99.9]
  105510734: cytochrome c oxidase assembly protein subunit 17 [K02260]
  105501906: cytochrome c oxidase subunit 4 isoform 1, mitochondrial [K02263]
  105524728: cytochrome c oxidase subunit 4 isoform 2, mitochondrial [K02263]
  105505215: cytochrome c oxidase subunit 5A, mitochondrial [K02264]
  105522124: cytochrome c oxidase subunit 5B, mitochondrial [K02265]
  105509711: cytochrome c oxidase subunit 6A1, mitochondrial [K02266]
  105516361: cytochrome c oxidase subunit 6A1, mitochondrial [K02266]
  105504864: cytochrome c oxidase subunit 6B2 [K02267]
  105524379: LOW QUALITY PROTEIN: cytochrome c oxidase subunit 6B1-like [K02267]
  105504339: cytochrome c oxidase subunit 6C [K02268]
  COX7A2L (105507432): cytochrome c oxidase subunit 7A-related protein, mitochondrial isoform X1 [K02270]
  105512479: LOW QUALITY PROTEIN: cytochrome c oxidase subunit 7A2, mitochondrial [K02270]
  105512577: cytochrome c oxidase subunit 7A2, mitochondrial [K02270]
  105516433: cytochrome c oxidase subunit 7A1, mitochondrial [K02270]
  105501404: cytochrome c oxidase subunit 7B2, mitochondrial [K02271]
  105512711: cytochrome c oxidase subunit 7B, mitochondrial [K02271]
  105515614: cytochrome c oxidase subunit 7B, mitochondrial isoform X1 [K02271]
  105518054: cytochrome c oxidase subunit 7C, mitochondrial [K02272]
  105512225: cytochrome c oxidase subunit 8A, mitochondrial [K02273]
  105518525: cytochrome c oxidase subunit 8C, mitochondrial [K02273]
  ATP6V0B (105514441): V-type proton ATPase 21 kDa proteolipid subunit isoform X1 [K03661]
  ATP6AP1 (105521644): V-type proton ATPase subunit S1 [K03662]
  NDUFS4 (105509861): NADH dehydrogenase [ubiquinone] iron-sulfur protein 4, mitochondrial [K03937]
  105502042: NADH dehydrogenase [ubiquinone] iron-sulfur protein 5-like [K03938]
  105510340: NADH dehydrogenase [ubiquinone] iron-sulfur protein 5-like [K03938]
  NDUFS5 (105521180): NADH dehydrogenase [ubiquinone] iron-sulfur protein 5 [K03938]
  105525778: NADH dehydrogenase [ubiquinone] iron-sulfur protein 5-like [K03938]
  NDUFS6 (105519689): NADH dehydrogenase [ubiquinone] iron-sulfur protein 6, mitochondrial [K03939]
  NDUFV3 (105520391): NADH dehydrogenase [ubiquinone] flavoprotein 3, mitochondrial isoform X1 [K03944]
  NDUFA1 (105513232): NADH dehydrogenase [ubiquinone] 1 alpha subcomplex subunit 1 [K03945]
  105510439: NADH dehydrogenase [ubiquinone] 1 alpha subcomplex subunit 2 [K03946]
  105519313: NADH dehydrogenase [ubiquinone] 1 alpha subcomplex subunit 2-like [K03946]
  NDUFA3 (105504891): NADH dehydrogenase [ubiquinone] 1 alpha subcomplex subunit 3 [K03947]
  105505706: NADH dehydrogenase [ubiquinone] 1 alpha subcomplex subunit 3-like [K03947]
  COXFA4L2 (105500514): NADH dehydrogenase [ubiquinone] 1 alpha subcomplex subunit 4-like 2 [K03948]
  105511599: cytochrome c oxidase subunit NDUFA4 [K03948]
  COXFA4 (105512530): cytochrome c oxidase subunit NDUFA4 [K03948]
  105520322: cytochrome c oxidase subunit NDUFA4 [K03948]
  105501598: NADH dehydrogenase [ubiquinone] 1 alpha subcomplex subunit 5-like isoform X1 [K03949]
  105508433: NADH dehydrogenase [ubiquinone] 1 alpha subcomplex subunit 5-like [K03949]
  NDUFA5 (105508548): NADH dehydrogenase [ubiquinone] 1 alpha subcomplex subunit 5 isoform X1 [K03949]
  NDUFA6 (105514019): NADH dehydrogenase [ubiquinone] 1 alpha subcomplex subunit 6 [K03950]
  NDUFA8 (105501423): NADH dehydrogenase [ubiquinone] 1 alpha subcomplex subunit 8 isoform X1 [K03952]
  NDUFA9 (105518520): NADH dehydrogenase [ubiquinone] 1 alpha subcomplex subunit 9, mitochondrial [K03953]
  NDUFA10 (105502896): NADH dehydrogenase [ubiquinone] 1 alpha subcomplex subunit 10, mitochondrial isoform X1 [K03954]
  105513706: acyl carrier protein, mitochondrial-like [K03955]
  NDUFAB1 (105523503): acyl carrier protein, mitochondrial [K03955]
  NDUFA11 (105512869): NADH dehydrogenase [ubiquinone] 1 alpha subcomplex subunit 11 [K03956]
  NDUFB1 (105517293): NADH dehydrogenase [ubiquinone] 1 beta subcomplex subunit 1 [K03957]
  105510354: NADH dehydrogenase [ubiquinone] 1 beta subcomplex subunit 2, mitochondrial-like [K03958]
  NDUFB2 (105511180): NADH dehydrogenase [ubiquinone] 1 beta subcomplex subunit 2, mitochondrial isoform X1 [K03958]
  NDUFB3 (105517412): NADH dehydrogenase [ubiquinone] 1 beta subcomplex subunit 3 [K03959]
  105525981: NADH dehydrogenase [ubiquinone] 1 beta subcomplex subunit 3-like [K03959]
  NDUFB4 (105510744): NADH dehydrogenase [ubiquinone] 1 beta subcomplex subunit 4 [K03960]
  105516559: NADH dehydrogenase [ubiquinone] 1 beta subcomplex subunit 4-like [K03960]
  105519986: NADH dehydrogenase [ubiquinone] 1 beta subcomplex subunit 4-like [K03960]
  105520900: LOW QUALITY PROTEIN: NADH dehydrogenase [ubiquinone] 1 beta subcomplex subunit 4-like [K03960]
  NDUFB5 (105522269): NADH dehydrogenase [ubiquinone] 1 beta subcomplex subunit 5, mitochondrial [K03961]
  NDUFB6 (105516443): NADH dehydrogenase [ubiquinone] 1 beta subcomplex subunit 6 isoform X1 [K03962]
  NDUFB7 (105519753): LOW QUALITY PROTEIN: NADH dehydrogenase [ubiquinone] 1 beta subcomplex subunit 7 [K03963]
  105523897: NADH dehydrogenase [ubiquinone] 1 beta subcomplex subunit 7 [K03963]
  105500535: NADH dehydrogenase [ubiquinone] 1 beta subcomplex subunit 8, mitochondrial-like [K03964]
  NDUFB8 (105507139): NADH dehydrogenase [ubiquinone] 1 beta subcomplex subunit 8, mitochondrial isoform X1 [K03964]
  NDUFB9 (105516921): NADH dehydrogenase [ubiquinone] 1 beta subcomplex subunit 9 isoform X1 [K03965]
  NDUFB10 (105526425): NADH dehydrogenase [ubiquinone] 1 beta subcomplex subunit 10 [K03966]
  NDUFC1 (105513709): NADH dehydrogenase [ubiquinone] 1 subunit C1, mitochondrial [K03967]
  105509624: NADH dehydrogenase [ubiquinone] 1 subunit C2 isoform X1 [K03968]
  105509147: cytochrome c-like [K08738]
  105509351: cytochrome c [K08738]
  105516629: cytochrome c-like [K08738]
  105521896: cytochrome c-like [K08738]
  NDUFB11 (105509465): NADH dehydrogenase [ubiquinone] 1 beta subcomplex subunit 11, mitochondrial isoform X1 [K11351]
  NDUFA12 (105506000): NADH dehydrogenase [ubiquinone] 1 alpha subcomplex subunit 12 isoform X1 [K11352]
  NDUFA13 (105500378): LOW QUALITY PROTEIN: NADH dehydrogenase [ubiquinone] 1 alpha subcomplex subunit 13 [K11353]
  LHPP (105503342): phospholysine phosphohistidine inorganic pyrophosphate phosphatase [K11725; EC 3.6.1.1, 3.1.3.-]

Modules complete in this genome
  NADH dehydrogenase (ubiquinone) Fe-S protein/flavoprotein complex, mitochondria (M00143)
  NADH dehydrogenase (ubiquinone) 1 beta subcomplex (M00147)
  Succinate dehydrogenase (ubiquinone) (M00148)
  V-type ATPase, eukaryotes (M00160)
